RNA processing > organelle machinery > plastidial mRNA stabilisation > ribonucleoprotein (CP29)
Glycine max, MapMan bin assignment (PLAZA 5.0)

Identifier: 16.11.2.1
Parent bin: RNA processing > organelle machinery > plastidial mRNA stabilisation

Genes assigned to this bin (2):
- LOC100786275 (RNA-binding (RRM/RBD/RNP motifs) family protein)
- LOC100812934 (ribonucleoprotein At2g37220, chloroplastic-like)
